CDP-diacylglycerol biosynthesis in Kroppenstedtia eburnea

Class: Phospholipid metabolism. Proteins placed by automatic annotation (unreviewed entries).

Sub-pathway: CDP-diacylglycerol from sn-glycerol 3-phosphate
Step 3 of 3: phosphatidate cytidylyltransferase (EC 2.7.7.41). Genes: SAMN05421790_101416 (A0A1N7IVV5)
  a 1,2-diacyl-sn-glycero-3-phosphate + CTP + H(+) = a CDP-1,2-diacyl-sn-glycerol + diphosphate [RHEA:16229]
